# Propanoate metabolism - Flavobacterium arcticum
KEGG pathway fat00640
Organism: Flavobacterium arcticum (Prokaryotes > Bacteria > Bacteroidota > Flavobacterium)
Derived from the reference map by orthology, which does not show that the pathway is active here.
Class: Metabolism > Carbohydrate metabolism

## Propanoyl-CoA metabolism, propanoyl-CoA => succinyl-CoA (module M00741, partly present)
Step 1: Propanoyl-CoA => (S)-Methylmalonyl-CoA. ATP + Propanoyl-CoA + HCO3- <=> ADP + Orthophosphate + (S)-Methylmalonyl-CoA (R01859, EC 6.4.1.3). Catalysed by propionyl-CoA carboxylase beta subunit: DVK85_04675.
Step 2: (S)-Methylmalonyl-CoA <=> (R)-Methylmalonyl-CoA. (R)-Methylmalonyl-CoA <=> (S)-Methylmalonyl-CoA (R02765, EC 5.1.99.1). Catalysed by methylmalonyl-CoA/ethylmalonyl-CoA epimerase: mce (DVK85_07230).
Step 3: (R)-Methylmalonyl-CoA <=> Succinyl-CoA (R00833, EC 5.4.99.2). Catalysed by methylmalonyl-CoA mutase: DVK85_00605, DVK85_00610.

## Further reactions
- Propanoyl-CoA <=> Propionyladenylate. Propionyladenylate + CoA <=> AMP + Propanoyl-CoA (R00926, EC 6.2.1.1). Catalysed by acetyl-CoA synthetase: acs (DVK85_10180).
- Propionyladenylate <=> Propanoate. ATP + Propanoate <=> Diphosphate + Propionyladenylate (R01354, EC 6.2.1.1). Catalysed by acetyl-CoA synthetase: acs.
- Thiamin diphosphate + 2-Oxobutanoate => 2-(alpha-Hydroxypropyl)thiamine diphosphate. 2-Oxobutanoate + Thiamin diphosphate <=> 2-(alpha-Hydroxypropyl)thiamine diphosphate + CO2 (R10996, EC 1.2.4.4). Catalysed by 2-oxoisovalerate dehydrogenase E1 component: DVK85_10910.
- 2-(alpha-Hydroxypropyl)thiamine diphosphate + Enzyme N6-(lipoyl)lysine <=> Enzyme N6-(S-propyldihydrolipoyl)lysine + Thiamin diphosphate (R10997, EC 1.2.4.4). Catalysed by 2-oxoisovalerate dehydrogenase E1 component: DVK85_10910.
- Enzyme N6-(dihydrolipoyl)lysine => Enzyme N6-(lipoyl)lysine. Enzyme N6-(dihydrolipoyl)lysine + NAD+ <=> Enzyme N6-(lipoyl)lysine + NADH + H+ (R07618, EC 1.8.1.4). Catalysed by dihydrolipoyl dehydrogenase: lpdA (DVK85_09505), lpdA (DVK85_09795).
- Acetyl-CoA => Malonyl-CoA. ATP + Acetyl-CoA + HCO3- <=> ADP + Orthophosphate + Malonyl-CoA (R00742, EC 6.4.1.2). Catalysed by acetyl-CoA carboxylase, biotin carboxylase subunit: accC (DVK85_04820); acetyl-CoA carboxylase carboxyl transferase subunit alpha: DVK85_01995; acetyl-CoA carboxylase carboxyl transferase subunit beta: accD (DVK85_03455); acetyl-CoA carboxylase biotin carboxyl carrier protein: accB (DVK85_04815).
- Succinate <=> Succinyl-CoA. ATP + Succinate + CoA <=> ADP + Orthophosphate + Succinyl-CoA (R00405, EC 6.2.1.5). Catalysed by succinyl-CoA synthetase alpha subunit: DVK85_10265; succinyl-CoA synthetase beta subunit: DVK85_10145.
- Glycerone phosphate => Methylglyoxal. Glycerone phosphate <=> Methylglyoxal + Orthophosphate (R01016, EC 4.2.3.3). Catalysed by methylglyoxal synthase: DVK85_11330.
- Methylglyoxal => Hydroxyacetone. Methylglyoxal + NADPH + H+ <=> Hydroxyacetone + NADP+ (R02528, EC 1.1.1.-). Catalysed by NADP-dependent alcohol dehydrogenase: DVK85_06560.

## Compounds on the reference map, across all species
Acetyl-CoA; Succinate; Thiamin diphosphate; Malonyl-CoA; Succinyl-CoA; beta-Alanine; Propanoyl-CoA; 2-Oxobutanoate; Glycerone phosphate; Propanoate; (S)-Lactate; 3-Oxopropanoate; (S)-Lactaldehyde; Propanal; Acrylic acid; Methylglyoxal; Propane-1,2-diol; (S)-Methylmalonyl-CoA; Propynoate; Lactoyl-CoA; Propenoyl-CoA; 3-Hydroxypropanoate; (R)-Methylmalonyl-CoA; Methylmalonate; 2-Methylcitrate; beta-Alanyl-CoA; Propanoyl phosphate; (Z)-But-2-ene-1,2,3-tricarboxylate; (2S,3R)-3-Hydroxybutane-1,2,3-tricarboxylate; Hydroxyacetone; 3-Hydroxypropionyl-CoA; Propane-1-ol; Propionyladenylate; 2-Hydroxybutanoic acid; 3-Oxopropionyl-CoA; (S)-Methylmalonate semialdehyde; Enzyme N6-(lipoyl)lysine; Enzyme N6-(dihydrolipoyl)lysine; 2-(alpha-Hydroxypropyl)thiamine diphosphate; Enzyme N6-(S-propyldihydrolipoyl)lysine; 2-Methyl-trans-aconitate

## Related pathways
- Glycolysis / Gluconeogenesis; Citrate cycle (TCA cycle); Glycine, serine and threonine metabolism; Cysteine and methionine metabolism; Valine, leucine and isoleucine degradation; beta-Alanine metabolism; Pyruvate metabolism; Pantothenate and CoA biosynthesis
